Pathway: Progesterone-mediated oocyte maturation - Oryctolagus cuniculus (rabbit)
KEGG pathway ocu04914
Organism: Oryctolagus cuniculus (rabbit) (Eukaryotes > Animals > Mammals > Lagomorpha)
The steps and any description are KEGG's general ones. This genome's genes are matched to them by orthology.
Class: Organismal Systems > Endocrine system

Xenopus oocytes are naturally arrested at G2 of meiosis I. Exposure to either insulin/IGF-1 or the steroid hormone progesterone breaks this arrest and induces resumption of the two meiotic division cycles and maturation of the oocyte into a mature, fertilizable egg. This process is termed oocyte maturation. The transition is accompanied by an increase in maturation promoting factor (MPF or Cdc2/cyclin B) which precedes germinal vesicle breakdown (GVBD). Most reports point towards the Mos-MEK1-ERK2 pathway [where ERK is an extracellular signal-related protein kinase, MEK is a MAPK/ERK kinase and Mos is a p42(MAPK) activator] and the polo-like kinase/CDC25 pathway as responsible for the activation of MPF in meiosis, most likely triggered by a decrease in cAMP.

[Interactions and regulation (reference wiring, genes placed by orthology)]
* SPDYA group (SPDYA, SPDYC, 100343361 [SPDY], 103347509 [SPDY]) activates CDK1 and CDK2/127487420 [CDK2].
* Progesterone activates PGR.
* PGR activates PIK3CA group (PIK3CA, PIK3CB, PIK3CD, PIK3R3, PIK3R1) and MAPK10 group (MAPK10, MAPK9, MAPK8, MAPK14, MAPK13, MAPK12, MAPK11).
* GNAI1/GNAI2/GNAI3 inhibits ADCY2 group (ADCY2, ADCY3, ADCY4, ADCY5, ADCY6, ADCY7, ADCY8, ADCY9, 103347035 [ADCY1]).
* ADCY2 group is linked to PRKACA/PRKACB via 3',5'-Cyclic AMP.
* AURKA activates CPEB3 group (CPEB3, CPEB4, CPEB2, CPEB1) by phosphorylation.
* HSP90AA1/HSP90AB1 activates MOS.
* MOS activates MAP2K1/127489461 [MAP2K1] by phosphorylation.
* MAP2K1/127489461 [MAP2K1] activates MAPK1/MAPK3 by phosphorylation.
* MAPK1/MAPK3 activates RPS6KA3 group (RPS6KA3, RPS6KA2, RPS6KA6, RPS6KA1, 100341883 [RPS6KA]) by phosphorylation.
* RPS6KA3 group activates BUB1 by phosphorylation.
* RPS6KA3 group inhibits PKMYT1 by phosphorylation.
* PKMYT1 inhibits CDK1 by phosphorylation.
* BUB1 acts indirectly on MAD1L1 group (MAD1L1, MAD2L1, MAD2L2, 103347105 [MAD1]).
* MAD1L1 group inhibits FZR1.
* FZR1 acts indirectly on ANAPC1 group (ANAPC1, ANAPC2, CDC27, ANAPC4, ANAPC5, CDC16, ANAPC7, CDC23, ANAPC10, ANAPC11, CDC26, ANAPC13, ANAPC15, ANAPC16, 127488420 [APC5], 100338921 [APC15], 100340312 [APC15], 127483727 [APC15]).
* PLK1 activates CDC25B/CDC25C/CDC25A by phosphorylation.
* CDC25B/CDC25C/CDC25A activates CDK1 by dephosphorylation.
* IGF1 activates IGF1R.
* IGF1R acts indirectly on PIK3CA group and KRAS/127489236 [KRAS].
* PIK3CA group is linked to AKT2/AKT3/AKT1 via Phosphatidylinositol-3,4,5-trisphosphate/1-Phosphatidyl-1D-myo-inositol 3,4-bisphosphate.
* AKT2/AKT3/AKT1 activates PDE3B by phosphorylation.
* KRAS/127489236 [KRAS] activates BRAF/RAF1/ARAF.
* CCNB1 binds CDK1.

[Genes]
* IGF1 (100008668): insulin like growth factor 1 [K05459]
* PRKACA (100008815): protein kinase cAMP-activated catalytic subunit alpha [K04345; EC 2.7.11.11]
* PGR (100009094): progesterone receptor [K08556]
* ADCY2 (100009201): adenylate cyclase 2 [K08042; EC 4.6.1.1]
* ADCY5 (100009315): adenylate cyclase 5 [K08045; EC 4.6.1.1]
* MAP2K1 (100009316): mitogen-activated protein kinase kinase 1 [K04368; EC 2.7.12.2]
* CDK2 (100134865): cyclin dependent kinase 2 [K02206; EC 2.7.11.22]
* CCNA2 (100134866): cyclin A2 [K06627]
* IGF1R (100144342): insulin like growth factor 1 receptor [K05087; EC 2.7.10.1]
* PIK3CA (100337822): phosphatidylinositol-4,5-bisphosphate 3-kinase catalytic subunit alpha [K00922; EC 2.7.1.153]
* ADCY8 (100337882): adenylate cyclase 8 [K08048; EC 4.6.1.1]
* MAPK10 (100337999): mitogen-activated protein kinase 10 [K04440; EC 2.7.11.24]
* RPS6KA3 (100338014): ribosomal protein S6 kinase A3 [K04373; EC 2.7.11.1]
* GNAI1 (100338391): G protein subunit alpha i1 [K04630]
* HSP90AA1 (100338694): heat shock protein 90 alpha family class [K04079]
* 100338921: anaphase-promoting complex subunit 15-like [K25228]
* CCNB1 (100338989): cyclin B1 [K05868]
* GNAI2 (100339066): G protein subunit alpha i2 [K04630]
* 100340312: anaphase-promoting complex subunit 15-like [K25228]
* ARAF (100340437): A-Raf proto-oncogene, serine/threonine kinase [K08845; EC 2.7.11.1]
* ADCY9 (100340877): adenylate cyclase 9 [K08049; EC 4.6.1.1]
* CPEB3 (100341373): cytoplasmic polyadenylation element-binding protein 3 isoform X3 [K02602]
* MAPK14 (100341695): mitogen-activated protein kinase 14 [K04441; EC 2.7.11.24]
* 100341883: ribosomal protein S6 kinase alpha-6 [K04373; EC 2.7.11.1]
* PKMYT1 (100341906): membrane-associated tyrosine- and threonine-specific cdc2-inhibitory kinase isoform X2 [K06633; EC 2.7.11.1]
* ANAPC16 (100342147): anaphase promoting complex subunit 16 [K25229]
* PRKACB (100342212): protein kinase cAMP-activated catalytic subunit beta [K04345; EC 2.7.11.11]
* ANAPC10 (100342311): anaphase promoting complex subunit 10 [K03357]
* MAPK9 (100342664): mitogen-activated protein kinase 9 [K04440; EC 2.7.11.24]
* ANAPC15 (100342681): anaphase promoting complex subunit 15 [K25228]
* AKT2 (100342852): AKT serine/threonine kinase 2 [K04456; EC 2.7.11.1]
* CPEB4 (100343198): cytoplasmic polyadenylation element-binding protein 4 isoform X1 [K02602]
* ANAPC11 (100343351): anaphase promoting complex subunit 11 [K03358]
* 100343361: speedy protein E4 [K08694]
* CDC25C (100343637): M-phase inducer phosphatase 3 isoform X1 [K05867; EC 3.1.3.48]
* ADCY3 (100343958): adenylate cyclase 3 [K08043; EC 4.6.1.1]
* MAPK13 (100344161): mitogen-activated protein kinase 13 [K04441; EC 2.7.11.24]
* RPS6KA2 (100344451): ribosomal protein S6 kinase alpha-2 [K04373; EC 2.7.11.1]
* PIK3CB (100345181): phosphatidylinositol-4,5-bisphosphate 3-kinase catalytic subunit beta [K00922; EC 2.7.1.153]
* CDC27 (100345196): cell division cycle 27 [K03350]
* PIK3R3 (100345250): phosphatidylinositol 3-kinase regulatory subunit gamma [K02649]
* AURKA (100345632): aurora kinase A [K11481; EC 2.7.11.1]
* CDC23 (100345665): cell division cycle 23 [K03355]
* SPDYA (100346436): speedy protein A isoform X1 [K08694]
* ADCY4 (100346742): adenylate cyclase 4 [K08044; EC 4.6.1.1]
* MAPK8 (100346929): mitogen-activated protein kinase 8 [K04440; EC 2.7.11.24]
* MAPK1 (100347345): mitogen-activated protein kinase 1 [K04371; EC 2.7.11.24]
* RAF1 (100347407): Raf-1 proto-oncogene, serine/threonine kinase [K04366; EC 2.7.11.1]
* KRAS (100347487): KRAS proto-oncogene, GTPase [K07827]
* ANAPC1 (100348299): anaphase promoting complex subunit 1 [K03348]
* MAPK3 (100348561): mitogen-activated protein kinase 3 [K04371; EC 2.7.11.24]
* MAD1L1 (100348625): mitotic spindle assembly checkpoint protein MAD1 [K06679]
* PIK3CD (100348663): phosphatidylinositol-4,5-bisphosphate 3-kinase catalytic subunit delta [K00922; EC 2.7.1.153]
* RPS6KA6 (100349186): ribosomal protein S6 kinase A6 [K04373; EC 2.7.11.1]
* ANAPC4 (100350229): anaphase promoting complex subunit 4 [K03351]
* ANAPC5 (100350286): anaphase promoting complex subunit 5 [K03352]
* MAPK12 (100350614): mitogen-activated protein kinase 12 [K04441; EC 2.7.11.24]
* CPEB2 (100351062): cytoplasmic polyadenylation element-binding protein 2 isoform X1 [K02602]
* MAD2L2 (100351136): mitotic spindle assembly checkpoint protein MAD2B [K13728]
* BRAF (100351964): B-Raf proto-oncogene, serine/threonine kinase [K04365; EC 2.7.11.1]
* BUB1 (100352234): mitotic checkpoint serine/threonine-protein kinase BUB1 isoform X1 [K02178; EC 2.7.11.1]
* ANAPC13 (100352519): anaphase promoting complex subunit 13 [K12456]
* 100352785: cyclin-A2-like [K06627]
* PDE3B (100352820): phosphodiesterase 3B [K13296; EC 3.1.4.17]
* CDK1 (100352863): cyclin-dependent kinase 1 [K02087; EC 2.7.11.22, 2.7.11.23]
* AKT3 (100353706): AKT serine/threonine kinase 3 [K04456; EC 2.7.11.1]
* CDC25A (100354280): M-phase inducer phosphatase 1 isoform X1 [K06645; EC 3.1.3.48]
* MAD2L1 (100354882): mitotic spindle assembly checkpoint protein MAD2A [K02537]
* ADCY6 (100354934): adenylate cyclase 6 [K08046; EC 4.6.1.1]
* PLK1 (100356287): polo like kinase 1 [K06631; EC 2.7.11.21]
* CCNB3 (100356406): cyclin B3 [K21771]
* MOS (100356433): proto-oncogene serine/threonine-protein kinase mos [K04367; EC 2.7.11.1]
* ANAPC11 (100357094): anaphase-promoting complex subunit 11 [K03358]
* ANAPC7 (100357348): anaphase promoting complex subunit 7 [K03354]
* ADCY7 (100357357): adenylate cyclase 7 [K08047; EC 4.6.1.1]
* CCNB2 (100357416): cyclin B2 [K21770]
* SPDYC (100357455): speedy protein C [K08694]
* FZR1 (100357502): fizzy-related protein homolog [K03364]
* PIK3R1 (100357841): phosphoinositide-3-kinase regulatory subunit 1 [K02649]
* STK10 (100358334): serine/threonine-protein kinase 10 isoform X1 [K08837; EC 2.7.11.1]
* CCNA1 (100358389): cyclin A1 [K06627]
* HSP90AB1 (100358690): heat shock protein 90 alpha family class [K04079]
* RPS6KA1 (100358702): ribosomal protein S6 kinase A1 [K04373; EC 2.7.11.1]
* CDC26 (100358835): cell division cycle 26 [K03359]
* CPEB1 (100358916): cytoplasmic polyadenylation element-binding protein 1 isoform X9 [K02602]
* CDC16 (100359101): cell division cycle 16 [K03353]
* GNAI3 (100359147): G protein subunit alpha i3 [K04630]
* MAPK11 (103346035): mitogen-activated protein kinase 11 [K04441; EC 2.7.11.24]
* 103347035: adenylate cyclase type 1 [K08041; EC 4.6.1.1]
* 103347105: uncharacterized protein LOC103347105 [K06679]
* 103347509: putative speedy protein E7 [K08694]
* CDC25B (103348219): cell division cycle 25B [K05866; EC 3.1.3.48]
* 127483727: anaphase-promoting complex subunit 15-like [K25228]
* AKT1 (127486116): RAC-alpha serine/threonine-protein kinase isoform X1 [K04456; EC 2.7.11.1]
* ANAPC2 (127486895): LOW QUALITY PROTEIN: anaphase-promoting complex subunit 2-like [K03349]
* 127487420: cyclin-dependent kinase 2 isoform X1 [K02206; EC 2.7.11.22]
* 127488420: anaphase-promoting complex subunit 5 isoform X1 [K03352]
* KIF22 (127488989): kinesin-like protein KIF22 [K10403]
* 127489236: GTPase KRas-like [K07827]
* 127489461: LOW QUALITY PROTEIN: dual specificity mitogen-activated protein kinase kinase 1-like [K04368; EC 2.7.12.2]
* 127491459: LOW QUALITY PROTEIN: kinesin-like protein KIF22 [K10403]

[Compounds on the reference map, across all species]
Progesterone; 3',5'-Cyclic AMP; Phosphatidylinositol-3,4,5-trisphosphate; 1-Phosphatidyl-1D-myo-inositol 3,4-bisphosphate

[Related pathways]
* MAPK signaling pathway; Cell cycle

[References]
* Schmitt A and Nebreda AR. Signalling pathways in oocyte meiotic maturation. J Cell Sci 115:2457-9 (2002)
* Cato AC et al. Rapid actions of steroid receptors in cellular signaling pathways. Sci STKE 2002:RE9 (2002) doi:10.1126/stke.2002.138.re9
* Maller JL et al. The pathway of MAP kinase mediation of CSF arrest in Xenopus oocytes. Biol Cell 93:27-33 (2001) doi:10.1016/S0248-4900(01)01127-3
* Nebreda AR and Ferby I. Regulation of the meiotic cell cycle in oocytes. Curr Opin Cell Biol 12:666-75 (2000) doi:10.1016/S0955-0674(00)00150-2
* Ferrell JE Jr. Xenopus oocyte maturation: new lessons from a good egg.
* Andersen CB et al. Protein kinase B/Akt is essential for the insulin- but not progesterone-stimulated resumption of meiosis in Xenopus oocytes. Biochem J 369:227-38 (2003) doi:10.1042/BJ20021243
* Duckworth BC et al. G2 arrest in Xenopus oocytes depends on phosphorylation of cdc25 by protein kinase A. Proc Natl Acad Sci U S A 99:16794-9 (2002) doi:10.1073/pnas.222661299
* Abrieu A et al. The interplay between cyclin-B-Cdc2 kinase (MPF) and MAP kinase during maturation of oocytes. J Cell Sci 114:257-67 (2001)
